Organism: Pontibacter oryzae. Proteins placed by automatic annotation (unreviewed entries).

Sub-pathway: UDP from UMP (UMPK route)
Step 1 of 1: UMP kinase (EC 2.7.4.22). Genes: pyrH (D1627_13010, A0A399S3W1)
  UMP + ATP = UDP + ADP [RHEA:24400]

Sub-pathway: CTP from UDP
Step 2 of 2: CTP synthase (glutamine hydrolyzing) (EC 6.3.4.2). Genes: pyrG (D1627_05570, A0A399SI28)
  UTP + L-glutamine + ATP + H2O = CTP + L-glutamate + ADP + phosphate + 2 H(+) [RHEA:26426]
  UTP + NH4(+) + ATP = CTP + ADP + phosphate + 2 H(+) [RHEA:16597]
  L-glutamine + H2O = L-glutamate + NH4(+) [RHEA:15889]

Pathway: CTP biosynthesis via de novo pathway (pyrimidine metabolism) in Pontibacter oryzae.
